MapMan bin: Multi-process regulation > Programmed Cell Death (PCD) system > vacuole-mediated cell death > metacaspase-like regulator (MCP2)
Species: Trifolium pratense
Database: MapMan bin assignment (PLAZA 5.0)
Identifier: 27.2.4.3
Parent bin: Multi-process regulation > Programmed Cell Death (PCD) system > vacuole-mediated cell death

Genes assigned to this bin (3):
- TPR.G23692
- TPR.G30142
- TPR.G3602
